A KEGG organism pathway
Organism: Acidobacterium capsulatum (Prokaryotes > Bacteria > Acidobacteriota > Acidobacterium)
The steps and any description are KEGG's general ones. This genome's genes are matched to them by orthology.

## Reactions
  UDP-glucose => UDP-glucuronate. UDP-glucose + H2O + 2 NAD+ <=> UDP-glucuronate + 2 NADH + 2 H+ (R00286, EC 1.1.1.22). Catalysed by UDPglucose 6-dehydrogenase: tuaD (ACP_0750).
  L-Gulonate <=> L-Gulono-1,4-lactone. L-Gulono-1,4-lactone + H2O <=> L-Gulonate (R02933, EC 3.1.1.17). Catalysed by gluconolactonase: gnl (ACP_0195).
  L-Ribulose 5-phosphate <=> D-Xylulose 5-phosphate (R05850, EC 5.1.3.4). Catalysed by L-ribulose-5-phosphate 4-epimerase: ACP_2791.
  GDP-mannose <=> GDP-L-galactose (R00889, EC 5.1.3.18). Catalysed by GDP-D-mannose 3', 5'-epimerase: ACP_0749.
  D-Glucuronolactone <=> D-Glucarate. D-Glucuronolactone + NAD+ + 2 H2O <=> D-Glucarate + NADH + H+ (R02957, EC 1.2.1.3). Catalysed by aldehyde dehydrogenase (NAD+): ACP_3483.
  2,5-Dioxopentanoate <=> 2-Oxoglutarate. 2,5-Dioxopentanoate + NADP+ + H2O <=> 2-Oxoglutarate + NADPH + H+ (R00264, EC 1.2.1.26, 1.2.1.3). Catalysed by aldehyde dehydrogenase (NAD+): ACP_3483; 2,5-dioxopentanoate dehydrogenase: aldH (ACP_2733).
  GDP-mannose <=> GDP-L-gulose (R07672, EC 5.1.3.18). Catalysed by GDP-D-mannose 3', 5'-epimerase: ACP_0749.
  GDP-L-gulose <=> GDP-L-galactose (R07673, EC 5.1.3.-). Catalysed by GDP-D-mannose 3', 5'-epimerase: ACP_0749.
  2-Dehydro-3-deoxy-D-xylonate <=> 2,5-Dioxopentanoate. 2-Dehydro-3-deoxy-D-xylonate <=> 2,5-Dioxopentanoate + H2O (R09186, EC 4.2.1.141). Catalysed by 2-dehydro-3-deoxy-D-arabinonate dehydratase: ACP_0198.
  3-Dehydro-L-gulonate <=> (4R,5S)-4,5,6-Trihydroxy-2,3-dioxohexanoate. 3-Dehydro-L-gulonate + NAD+ <=> (4R,5S)-4,5,6-Trihydroxy-2,3-dioxohexanoate + NADH + H+ (R02637, EC 1.1.1.130). Catalysed by 3-dehydro-L-gulonate 2-dehydrogenase: ACP_1954.
  3-Dehydro-L-gulonate <=> (4R,5S)-4,5,6-Trihydroxy-2,3-dioxohexanoate. 3-Dehydro-L-gulonate + NADP+ <=> (4R,5S)-4,5,6-Trihydroxy-2,3-dioxohexanoate + NADPH + H+ (R02639, EC 1.1.1.130). Catalysed by 3-dehydro-L-gulonate 2-dehydrogenase: ACP_1954.

This pathway is Ascorbate and aldarate metabolism - Acidobacterium capsulatum.
KEGG pathway aca00053
Class: Metabolism > Carbohydrate metabolism
